Organism: Piscibacillus halophilus. Proteins placed by automatic annotation (unreviewed entries).

Member: coproporphyrinogen III oxidase (coproporphyrin-forming) (EC 1.3.3.15). Genes: SAMN05216362_10380 (A0A1H9AXX8)
  coproporphyrinogen III + 3 O2 = coproporphyrin III + 3 H2O2 [RHEA:43436]
Member: coproporphyrin ferrochelatase (EC 4.99.1.9). Genes: cpfC (SAMN05216362_10379, A0A1H9AYN3)
  Fe-coproporphyrin III + 2 H(+) = coproporphyrin III + Fe(2+) [RHEA:49572]

Pathway: protoheme biosynthesis (porphyrin-containing compound metabolism) in Piscibacillus halophilus.
